2-deoxy-D-ribose 1-phosphate degradation in Persephonella marina EX-H1

Class: Carbohydrate degradation. Proteins placed by automatic annotation (unreviewed entries).

Sub-pathway: D-glyceraldehyde 3-phosphate and acetaldehyde from 2-deoxy-alpha-D-ribose 1-phosphate
Step 2 of 2: deoxyribose-phosphate aldolase (EC 4.1.2.4). Genes: deoC (PERMA_1841, C0QSF7)
  2-deoxy-D-ribose 5-phosphate = D-glyceraldehyde 3-phosphate + acetaldehyde [RHEA:12821]
